Organism: Candidatus Blochmanniella vafra str. BVAF. Proteins placed by automatic annotation (unreviewed entries).

Member: ribonucleoside-diphosphate reductase (EC 1.17.4.1). Genes: nrdA (BVAF_479, E8Q741)
  a 2'-deoxyribonucleoside 5'-diphosphate + [thioredoxin]-disulfide + H2O = a ribonucleoside 5'-diphosphate + [thioredoxin]-dithiol [RHEA:23252]
Other members. Genes: nrdB (BVAF_480, E8Q742)

Pathway: DNA replication (genetic information processing) in Candidatus Blochmanniella vafra str. BVAF.
